One subsystem of Gut microbiome atlas model msp_1557, a genome-scale metabolic model of unclassified Eggerthellaceae (metagenomic species pangenome msp_1557): 11 reactions.
The model file names no subsystems; reactions are grouped by the subsystem or pathway that their identifiers have in BiGG, VMH, KEGG or MetaCyc, so a group may be only a fragment of its pathway.

1. pyruvate:thiamin diphosphate acetaldehydetransferase, EC 1.2.4.1, 2.2.1.6, 4.1.1.1
   Pyruvate + TPP + H+ → CO2 + 2-Hydroxyethyl-ThPP  (cytosol)

2. Acetate:CoA ligase (AMP-forming), EC 6.2.1.1
   ATP + CoA + Acetate + H+ → PPi + AMP + Acetyl-CoA  (cytosol)

3. ATP:oxaloacetate carboxy-lyase (transphosphorylating), EC 4.1.1.49
   ATP + Oxaloacetate + H+ → ADP + CO2 + Phosphoenolpyruvate  (cytosol)

4. 2-Phospho-D-glycerate hydro-lyase, EC 4.2.1.11
   2-Phospho-D-glycerate ⇌ H2O + Phosphoenolpyruvate  (cytosol)

5. alpha-D-Glucose 1-phosphate 1,6-phosphomutase, EC 5.4.2.2, 5.4.2.5
   Glucose-1-phosphate ⇌ D-glucose-6-phosphate  (cytosol)

6. alpha-D-Glucose 6-phosphate ketol-isomerase, EC 5.1.3.15, 5.3.1.9
   D-glucose-6-phosphate ⇌ beta-D-Glucose 6-phosphate  (cytosol)

7. beta-D-Glucose 6-phosphate ketol-isomerase, EC 5.3.1.9
   beta-D-Glucose 6-phosphate ⇌ D-fructose-6-phosphate  (cytosol)

8. D-Glyceraldehyde-3-phosphate ketol-isomerase, EC 5.3.1.1
   Glyceraldehyde3-phosphate ⇌ Glycerone-phosphate  (cytosol)

9. ATP:3-phospho-D-glycerate 1-phosphotransferase, EC 2.7.2.3
   ADP + 1,3-Bisphospho-D-glycerate → ATP + H+ + 3-Phosphoglycerate  (cytosol)

10. 2-Phospho-D-glycerate 2,3-phosphomutase, EC 5.4.2.1, 5.4.2.4
   2-Phospho-D-glycerate ⇌ 3-Phosphoglycerate  (cytosol)

11. pyruvate:ferredoxin 2-oxidoreductase (CoA-acetylating), EC 1.2.7.1
   CoA + Pyruvate + 2 Oxidizedferredoxin → CO2 + Acetyl-CoA + 2 H+ + 2 Reducedferredoxin  (cytosol)

Subsystem: Glycolysis / Gluconeogenesis